One subsystem of EMBL GEMs Conchiformibius kuhniae DSM 17694, a genome-scale metabolic model of Conchiformibius kuhniae DSM 17694: 30 reactions and 25 genes.
The model file names no subsystems; reactions are grouped by the subsystem or pathway that their identifiers have in BiGG, VMH, KEGG or MetaCyc, so a group may be only a fragment of its pathway.

- H2O + Two disacharide linked murein units, pentapeptide crosslinked tetrapeptide (A2pm->D-ala) (middle of chain) => Two linked disacharide pentapeptide and tetrapeptide murein units (uncrosslinked, middle of chain) in the periplasm. Murein D,D-endopeptidase (murein5px4p) (periplasm), encoded by WP_034334114.1.
- H2O + Three disacharide linked murein units (tetrapeptide crosslinked tetrapeptide (A2pm->D-ala) & tetrapeptide corsslinked tetrapeptide (A2pm->D-ala)) (middle of chain) => Three disacharide linked murein units (tetrapeptide crosslinked tetrapeptide (A2pm->D-ala), one uncrosslinked tetrapaptide) (middle of chain) in the periplasm. Murein D,D-endopeptidase (murein4px4px4p) (periplasm), encoded by WP_034334114.1.
- Three disacharide linked murein units (tetrapeptide crosslinked tetrapeptide (A2pm->D-ala), one uncrosslinked tetrapaptide) (middle of chain) => N-Acetyl-D-glucosamine(anhydrous)N-Acetylmuramyl-tetrapeptide + Two disacharide linked murein units, tetrapeptide corsslinked tetrapeptide (A2pm->D-ala) (middle of chain) in the periplasm. Murein lytic transglycosylase (murein4px4p4p) (periplasm), encoded by WP_027008959.1 or WP_027009507.1 or WP_027009710.1 or WP_034334104.1 or WP_084165982.1.
- N-Acetyl-D-glucosamine(anhydrous)N-Acetylmuramyl-tetrapeptide + H2O => L-alanine-D-glutamate-meso-2,6-diaminoheptanedioate-D-alanine + N-Acetyl-D-glucosamine(anhydrous)N-Acetylmuramic acid in the periplasm. N-Acetyl-D-glucosamine(anhydrous)N-Acetylmuramyl-tetrapeptide amidase (periplasm), encoded by WP_027008702.1 or WP_027009548.1.
- ATP [cytosol] + H2O [cytosol] + L-alanine-D-glutamate-meso-2,6-diaminoheptanedioate-D-alanine [periplasm] => L-alanine-D-glutamate-meso-2,6-diaminoheptanedioate-D-alanine [cytosol] + ADP [cytosol] + H+ [cytosol] + Phosphate [cytosol]. Tetrapeptide (LalaDgluMdapDala) transport via ABC system (periplasm), encoded by WP_027009240.1 and WP_027009241.1 and WP_027009949.1 and WP_027009950.1 and WP_027009951.1.
- L-alanine-D-glutamate-meso-2,6-diaminoheptanedioate-D-alanine + H2O => L-alanine-D-glutamate-meso-2,6-diaminoheptanedioate + D-Alanine in the cytosol. Tetrapeptide L,D-carboxypeptidase, encoded by WP_027009121.1.
- L-alanine-D-glutamate-meso-2,6-diaminoheptanedioate + ATP + UDP-N-acetylmuramate => ADP + H+ + Phosphate + UDP-N-acetylmuramoyl-L-alanyl-D-gamma-glutamyl-meso-2,6-diaminopimelate in the cytosol. UDP-N-acetylmuramate:L-alanyl-gamma-D-glutamyl-meso-diaminopimelate ligase, encoded by WP_027008643.1.
- L-alanine-D-glutamate-meso-2,6-diaminoheptanedioate-D-alanine + ATP + UDP-N-acetylmuramate => ADP + H+ + Phosphate + UDP-N-acetylmuramoyl-L-alanyl-D-gamma-glutamyl-meso-2,6-diaminopimelate-D-alanine in the cytosol. UDP-N-acetylmuramate:L-alanyl-gamma-D-glutamyl-meso-diaminopimelate-D-alanine ligase, encoded by WP_027008643.1.
- H2O + UDP-N-acetylmuramoyl-L-alanyl-D-gamma-glutamyl-meso-2,6-diaminopimelate-D-alanine => D-Alanine + UDP-N-acetylmuramoyl-L-alanyl-D-gamma-glutamyl-meso-2,6-diaminopimelate in the cytosol. UDP-N-acetylmuramoyl-L-alanyl-D-gamma-glutamyl-meso-2,6-diaminopimelate-D-alanine L,D-carboxypeptidase, encoded by WP_027009121.1.
- N-Acetyl-D-glucosamine(anhydrous)N-Acetylmuramic acid [periplasm] + H+ [periplasm] => N-Acetyl-D-glucosamine(anhydrous)N-Acetylmuramic acid [cytosol] + H+ [cytosol]. GlcNAc-anhMurNAc transport in via proton symport (periplasm), encoded by WP_051255543.1.
- N-Acetyl-D-glucosamine(anhydrous)N-Acetylmuramic acid + H2O => N-Acetyl-D-glucosamine + 1,6-anhydrous-N-Acetylmuramate in the cytosol. N-Acetyl-D-glucosamine(anhydrous)N-Acetylmuramyl beta -1,4-N-acetylglucosaminidase, encoded by WP_027009708.1.
- N-Acetyl-D-glucosamine + ATP => N-Acetyl-D-glucosamine 6-phosphate + ADP + H+ in the cytosol. N-acetylglucosamine kinase (EC 2.7.1.59), no gene assigned.
- 1,6-anhydrous-N-Acetylmuramate + ATP + H2O => N-acetylmuramate 6-phosphate + ADP + H+ in the cytosol. 1,6-anhydrous-N-Acetylmuramate kinase, encoded by WP_084165903.1.
- N-Acetyl-D-glucosamine(anhydrous)N-Acetylmuramyl-tetrapeptide [periplasm] + H+ [periplasm] => N-Acetyl-D-glucosamine(anhydrous)N-Acetylmuramyl-tetrapeptide [cytosol] + H+ [cytosol]. GlcNAc-anhMurNAc tetrapeptide transport in via proton symport (periplasm), encoded by WP_051255543.1.
- N-Acetyl-D-glucosamine(anhydrous)N-Acetylmuramyl-tetrapeptide + H2O => L-alanine-D-glutamate-meso-2,6-diaminoheptanedioate-D-alanine + N-Acetyl-D-glucosamine(anhydrous)N-Acetylmuramic acid in the cytosol. N-Acetyl-D-glucosamine(anhydrous)N-Acetylmuramyl-tetrapeptide amidase, encoded by WP_027009223.1 or WP_027009548.1.
- N-Acetyl-D-glucosamine(anhydrous)N-Acetylmuramyl-tetrapeptide + H2O => D-Alanine + N-Acetyl-D-glucosamine(anhydrous)N-Acetylmuramyl-tripeptide in the cytosol. N-Acetyl-D-glucosamine(anhydrous)N-Acetylmuramyl-tetrapeptide L,D-carboxypeptidase, encoded by WP_027009121.1.
- N-Acetyl-D-glucosamine(anhydrous)N-Acetylmuramyl-tripeptide + H2O => L-alanine-D-glutamate-meso-2,6-diaminoheptanedioate + N-Acetyl-D-glucosamine(anhydrous)N-Acetylmuramic acid in the cytosol. N-Acetyl-D-glucosamine(anhydrous)N-Acetylmuramyl-tripeptide amidase, encoded by WP_027009223.1 or WP_027009548.1.
- N-Acetyl-D-glucosamine(anhydrous)N-Acetylmuramyl-tripeptide + H2O => N-Acetyl-D-glucosamine + 1,6-anhydrous-N-Acetylmuramyl-tripeptide in the cytosol. N-Acetyl-D-glucosamine(anhydrous)N-Acetylmuramyl-tripeptide beta -1,4-N-acetylglucosaminidase, encoded by WP_027009708.1.
- 1,6-anhydrous-N-Acetylmuramyl-tripeptide + H2O => L-alanine-D-glutamate-meso-2,6-diaminoheptanedioate + 1,6-anhydrous-N-Acetylmuramate in the cytosol. Anhydrous-N-Acetylmuramyl-tripeptide amidase, encoded by WP_027009223.1 or WP_027009548.1.
- N-Acetyl-D-glucosamine(anhydrous)N-Acetylmuramyl-tetrapeptide + H2O => N-Acetyl-D-glucosamine + 1,6-anhydrous-N-Acetylmuramyl-tetrapeptide in the cytosol. N-Acetyl-D-glucosamine(anhydrous)N-Acetylmuramyl-tetrapeptide beta -1,4-N-acetylglucosaminidase, encoded by WP_027009708.1.
- 1,6-anhydrous-N-Acetylmuramyl-tetrapeptide + H2O => L-alanine-D-glutamate-meso-2,6-diaminoheptanedioate-D-alanine + 1,6-anhydrous-N-Acetylmuramate in the cytosol. Anhydrous-N-Acetylmuramyl-tetrapeptide amidase, encoded by WP_027009223.1 or WP_027009548.1.
- 1,6-anhydrous-N-Acetylmuramyl-tetrapeptide + H2O => D-Alanine + 1,6-anhydrous-N-Acetylmuramyl-tripeptide in the cytosol. Anhydrous-N-Acetylmuramyl-tetrapeptide L,D-carboxypeptidase, encoded by WP_027009121.1.
- H2O + Two disacharide linked murein units, tetrapeptide corsslinked tetrapeptide (A2pm->D-ala) (middle of chain) => Two linked disacharide tetrapeptide murein units (uncrosslinked, middle of chain) in the periplasm. Murein D,D-endopeptidase (murein4px4p) (periplasm), encoded by WP_034334114.1.
- Two linked disacharide tetrapeptide murein units (uncrosslinked, middle of chain) => 2 N-Acetyl-D-glucosamine(anhydrous)N-Acetylmuramyl-tetrapeptide in the periplasm. Murein lytic transglycosylase (murein4p4p) (periplasm), encoded by WP_027008959.1 or WP_027009507.1 or WP_027009710.1 or WP_034334104.1 or WP_084165982.1.
- H2O + Two disacharide linked murein units, pentapeptide corsslinked tripeptide (A2pm->A2pm) (middle of chain) => Two linked disacharide pentapeptide and tripeptide murein units (uncrosslinked, middle of chain) in the periplasm. Murein L,D-endopeptidase (murein5px3p) (periplasm), encoded by WP_027009173.1 or WP_027009895.1 or WP_027010132.1 or WP_034334279.1 or WP_084165880.1 or WP_084165924.1.
- Two linked disacharide tetrapeptide and tripeptide murein units (uncrosslinked, middle of chain) => N-Acetyl-D-glucosamine(anhydrous)N-Acetylmuramyl-tripeptide + N-Acetyl-D-glucosamine(anhydrous)N-Acetylmuramyl-tetrapeptide in the periplasm. Murein lytic transglycosylase (murein4p3p) (periplasm), encoded by WP_027008959.1 or WP_027009507.1 or WP_027009710.1 or WP_034334104.1 or WP_084165982.1.
- N-Acetyl-D-glucosamine(anhydrous)N-Acetylmuramyl-tripeptide + H2O => L-alanine-D-glutamate-meso-2,6-diaminoheptanedioate + N-Acetyl-D-glucosamine(anhydrous)N-Acetylmuramic acid in the periplasm. N-Acetyl-D-glucosamine(anhydrous)N-Acetylmuramyl-tripeptide amidase (periplasm), encoded by WP_027008702.1 or WP_027009548.1.
- ATP [cytosol] + H2O [cytosol] + L-alanine-D-glutamate-meso-2,6-diaminoheptanedioate [periplasm] => L-alanine-D-glutamate-meso-2,6-diaminoheptanedioate [cytosol] + ADP [cytosol] + H+ [cytosol] + Phosphate [cytosol]. Tripeptide (LalaDgluMdap) transport via ABC system (periplasm), no gene assigned.
- N-Acetyl-D-glucosamine(anhydrous)N-Acetylmuramyl-tripeptide [periplasm] + H+ [periplasm] => N-Acetyl-D-glucosamine(anhydrous)N-Acetylmuramyl-tripeptide [cytosol] + H+ [cytosol]. GlcNAc-anhMurNAc tripeptide transport in via proton symport (periplasm), encoded by WP_051255543.1.
- Two linked disacharide tripeptide murein units (uncrosslinked, middle of chain) => 2 N-Acetyl-D-glucosamine(anhydrous)N-Acetylmuramyl-tripeptide in the periplasm. Murein lytic transglycosylase (murein3p3p) (periplasm), encoded by WP_027008959.1 or WP_027009507.1 or WP_027009710.1 or WP_034334104.1 or WP_084165982.1.

Subsystem: Murein Recycling